Selenocysteinyl-tRNA(Sec) biosynthesis in Vulcaniibacterium tengchongense

Class: Aminoacyl-tRNA biosynthesis. Proteins placed by automatic annotation (unreviewed entries).

Sub-pathway: L-seryl-tRNA(Sec) from L-serine and tRNA(Sec)
Step 1 of 1: serine--tRNA ligase (EC 6.1.1.11). Genes: serS (EDC50_0942, A0A3N4W927)
  tRNA(Ser) + L-serine + ATP = L-seryl-tRNA(Ser) + AMP + diphosphate + H(+) [RHEA:12292]
  tRNA(Sec) + L-serine + ATP = L-seryl-tRNA(Sec) + AMP + diphosphate + H(+) [RHEA:42580]
